Complex: Predicted complex AKAP6-PCP2-TMEM38A
Organism: Homo sapiens
Complex Portal accession: CPX-19653

Components:
1. AKAP6 (A-kinase anchor protein 6, UniProt Q13023)
2. PCP2 (Purkinje cell protein 2 homolog, UniProt Q8IVA1)
3. TMEM38A (Trimeric intracellular cation channel type A, UniProt Q9H6F2)

hu.MAP: huMAP3_03831.1
Evidence: machine learning method evidence used in automatic assertion (ECO:0008004)